Organism: Utricularia gibba
Source: MapMan bin assignment (PLAZA 5.0)

Genes assigned to this bin (2):
- unitig_736.g22528
- unitig_899.g14477

MapMan bin: Nutrient uptake > metal homeostasis > copper > uptake transport > copper chaperone (CCH)
Identifier: 25.4.3.2.2
Parent bin: Nutrient uptake > metal homeostasis > copper > uptake transport
